Organism: Tripterygium wilfordii
Source: MapMan bin assignment (PLAZA 5.0)

UPS2-Mdm35 phospholipid complex (3):
TWI34G0922, TWI34G1430, TWI60G1455

MapMan bin: Lipid metabolism > glycerolipid biosynthesis > phosphatidylethanolamine > mitochondrial phosphatidylserine decarboxylation pathway > phosphatidylserine-transfer-dependent route
Identifier: 5.2.4.3.1
Parent bin: Lipid metabolism > glycerolipid biosynthesis > phosphatidylethanolamine > mitochondrial phosphatidylserine decarboxylation pathway
Child terms with annotated genes: Lipid metabolism > glycerolipid biosynthesis > phosphatidylethanolamine > mitochondrial phosphatidylserine decarboxylation pathway > phosphatidylserine-transfer-dependent route > UPS2-Mdm35 phospholipid transfer complex (3)
